Malonyl-CoA biosynthesis in Mycoplana azooxidifex

Class: Lipid metabolism. Proteins placed by automatic annotation (unreviewed entries).

Sub-pathway: malonyl-CoA from acetyl-CoA
Step 1 of 1: biotin carboxylase (EC 6.3.4.14). Genes: GGQ64_003285 (A0A7W6DB95)
  N(6)-biotinyl-L-lysyl-[protein] + hydrogencarbonate + ATP = N(6)-carboxybiotinyl-L-lysyl-[protein] + ADP + phosphate + H(+) [RHEA:13501]
Step 1 of 1: acetyl-CoA carboxytransferase (EC 2.1.3.15). Genes: accD (GGQ64_002368, A0A7W6D5K5), accA (GGQ64_001982, A0A7W6DA09)
  N(6)-carboxybiotinyl-L-lysyl-[protein] + acetyl-CoA = N(6)-biotinyl-L-lysyl-[protein] + malonyl-CoA [RHEA:54728]
